A KEGG organism pathway
Organism: Xiphophorus maculatus (southern platyfish) (Eukaryotes > Animals > Fishes > other Teleostei)
Derived from the reference map by orthology, which does not show that the pathway is active here.

## Reactions
  UDP-alpha-D-galactose + Procollagen 5-hydroxy-L-lysine <=> UDP + 5-(D-Galactosyloxy)-L-lysine-procollagen (R03380, EC 2.4.1.50). Catalysed by collagen beta-1,O-galactosyltransferase: cercam (102219218), colgalt1a (102226312), colgalt1 (102232555), colgalt2b (102236983); lysyl hydroxylase/galactosyltransferase/glucosyltransferase: plod3 (102223949).
  UDP-glucose + 5-(D-Galactosyloxy)-L-lysine-procollagen <=> UDP + 1,2-D-Glucosyl-5-D-(galactosyloxy)-L-lysine-procollagen (R04491, EC 2.4.1.66). Catalysed by lysyl hydroxylase/galactosyltransferase/glucosyltransferase: plod3.
  UDP-N-acetyl-D-galactosamine + [Protein]-L-serine <=> UDP + Tn antigen (R05907, EC 2.4.1.41). Catalysed by polypeptide N-acetylgalactosaminyltransferase: galnt3 (102217104), galnt17 (102217462), galnt11 (102219093), 102219994, galnt6 (102221646), galnt14 (102221850), 102222093, galnt1 (102222804), 102223097, galnt10 (102224058), 102224391, galnt16 (102225043), galnt2 (102225629), galnt18b (102226084), galnt13 (102230392), 102230499, 102230828, galnt7 (102234555), galnt5 (102234791), galnt4 (102236136), galnt12 (102237932), galnt9 (102238091).
  UDP-D-galactose + Tn antigen <=> UDP + Thomsen-Friedenreich antigen (R05908, EC 2.4.1.122). Catalysed by glycoprotein-N-acetylgalactosamine 3-beta-galactosyltransferase: c1galt1la (102221171), c1galt1a (102233340), c1galt1lb (102235556); C1GALT1-specific chaperone 1: c1galt1c1 (102236738).
  Dolichyl phosphate D-mannose + [Protein]-L-serine <=> Dolichyl phosphate + G13027 (R07620, EC 2.4.1.109). Catalysed by dolichyl-phosphate-mannose-protein mannosyltransferase: pomt2 (102217411), pomt1 (102221622).
  UDP-D-xylose + G13051 <=> UDP + G03532 (R09290, EC 2.4.2.42). Catalysed by UDP-D-xylose:beta-D-glucoside alpha-1,3-D-xylosyltransferase: gxylt2 (102222484), gxylt1b (102230971), 102234757.
  GDP-L-fucose + [Protein]-L-serine <=> GDP + G13052 (R09295, EC 2.4.1.221). Catalysed by peptide-O-fucosyltransferase: pofut1 (102217431), pofut2 (102230718).
  UDP-N-acetyl-D-glucosamine + G13052 <=> UDP + G13053 (R09296, EC 2.4.1.222). Catalysed by fringe: rfng (102219280), mfng (102225648), lfng (102230356).
  CMP-N-acetylneuraminate + G13054 <=> CMP + G05914 (R09297, EC 2.4.3.6). Catalysed by N-acetyllactosaminide alpha-2,3-sialyltransferase (sialyltransferase 6): st3gal3b (102237009).
  CMP-N-acetylneuraminate + G13054 <=> CMP + G10982 (R09298, EC 2.4.3.1). Catalysed by beta-galactoside alpha-2,6-sialyltransferase (sialyltransferase 1): st6gal1 (102231535); beta-galactoside alpha-2,6-sialyltransferase (sialyltransferase 2): st6gal2a (102229475).
  UDP-D-galactose + G13053 <=> UDP + G13054 (R09299, EC 2.4.1.-). Catalysed by beta-1,4-galactosyltransferase 1: b4galt1l (102216445), 102219706, 102223611, 102224977, 102235410, 106700428, 111606172, 111606205, 111606296; beta-1,4-galactosyltransferase 2: b4galt2 (102231933); beta-1,4-galactosyltransferase 3: si:dkey-199f5.8 (102233588), b4galt3 (102233843).
  UDP-N-acetyl-D-glucosamine + [Protein]-L-serine <=> UDP + G12573 (R09304, EC 2.4.1.255). Catalysed by protein O-GlcNAc transferase: ogt.1 (102227742); EGF domain-specific O-GlcNAc transferase: eogt (102236401).
  UDP-D-glucose + [Protein]-L-serine <=> UDP + G13051 (R09315, EC 2.4.1.376). Catalysed by EGF-domain serine glucosyl/xylosyltransferase: poglut1 (102235605).
  UDP-D-glucose + G13052 <=> UDP + G10981 (R09316, EC 2.4.1.-). Catalysed by UDP-glucose:O-linked fucose beta-1,3-glucosyltransferase: b3glctb (102220702), b3glcta (102225693).
  UDP-D-xylose + G03532 <=> UDP + G10913 (R12637, EC 2.4.2.62). Catalysed by xylosyl alpha-1,3-xylosyltransferase: xxylt1 (102231578).

## Other genes on the map
  pofut4 (102228420): peptide-O-fucosyltransferase [K11257; EC 2.4.1.221]

The pathway described above: Other types of O-glycan biosynthesis - Xiphophorus maculatus (southern platyfish)
KEGG pathway xma00514
Class: Metabolism > Glycan biosynthesis and metabolism

O-linked glycosylation is the attachment of monosaccharides to the hydroxyl groups of amino acids, mostly serine and threonine, and is found in eukaryotes, archaea and bacteria. O-glycans exhibit diverse types of modifications where the innermost monosaccharide is N-acetylgalactosamine (map00512), mannose in mammals (map00515), and others (this map) including N-acetylglucosamine, fucose, glucose, galactose, mannose in yeast and arabinose in plants.
